MapMan bin: Protein homeostasis > autophagy > phagophore expansion > ATG8-binding cargo receptor activities
Species: Aquilegia oxysepala
Database: MapMan bin assignment (PLAZA 5.0)
Identifier: 19.3.3.1
Parent bin: Protein homeostasis > autophagy > phagophore expansion
Child terms with annotated genes: Protein homeostasis > autophagy > phagophore expansion > ATG8-binding cargo receptor activities > cargo receptor protein (ATI1/2) (1); Protein homeostasis > autophagy > phagophore expansion > ATG8-binding cargo receptor activities > cargo receptor protein (NBR1) (4); Protein homeostasis > autophagy > phagophore expansion > ATG8-binding cargo receptor activities > cargo receptor protein (ATI3) (2); Protein homeostasis > autophagy > phagophore expansion > ATG8-binding cargo receptor activities > cargo receptor protein (PUX7/8/9/13) (2)

Protein homeostasis > autophagy > phagophore expansion > ATG8-binding cargo receptor activities > cargo receptor protein (ATI1/2) (1):
Aqoxy7G00278

Protein homeostasis > autophagy > phagophore expansion > ATG8-binding cargo receptor activities > cargo receptor protein (NBR1) (4):
Aqoxy328s002 Aqoxy3G01217 Aqoxy3G02978 Aqoxy3G03011

Protein homeostasis > autophagy > phagophore expansion > ATG8-binding cargo receptor activities > cargo receptor protein (ATI3) (2):
Aqoxy4G00427, Aqoxy1G03185

Protein homeostasis > autophagy > phagophore expansion > ATG8-binding cargo receptor activities > cargo receptor protein (PUX7/8/9/13) (2):
Aqoxy3G04176, Aqoxy7G00426
